Regulon: Pbr005555.1 targets
Species: Pyrus bretschneideri
Database: PlantRegMap
Method: promoter scan with the factor's binding motif, no further support

Genes with the motif in their promoter (2074):
Pbr000012.1, Pbr000018.1, Pbr000025.1, Pbr000027.1, Pbr000029.1, Pbr000059.1, Pbr000123.1, Pbr000154.1, Pbr000157.1, Pbr000167.1, Pbr000245.1, Pbr000247.1, Pbr000287.1, Pbr000288.1, Pbr000303.1, Pbr000315.1, Pbr000327.1, Pbr000335.1, Pbr000371.1, Pbr000375.1, Pbr000376.1, Pbr000503.1, Pbr000544.1, Pbr000547.1, Pbr000552.2,
Pbr000556.1, Pbr000563.1, Pbr000595.2, Pbr000611.1, Pbr000618.1, Pbr000627.2, Pbr000643.1, Pbr000714.1, Pbr000723.1, Pbr000728.1, Pbr000780.1, Pbr000794.1, Pbr000795.1, Pbr000801.1, Pbr000831.1, Pbr000842.1, Pbr000843.1, Pbr000851.1, Pbr000875.1, Pbr000877.1, Pbr000883.1, Pbr000911.1, Pbr000989.1, Pbr001031.1, Pbr001039.1,
Pbr001040.1, Pbr001044.1, Pbr001049.1, Pbr001072.1, Pbr001079.1, Pbr001107.1, Pbr001181.1, Pbr001186.1, Pbr001194.1, Pbr001274.1, Pbr001276.1, Pbr001281.1, Pbr001293.1, Pbr001295.1, Pbr001299.1, Pbr001316.1, Pbr001384.1, Pbr001396.1, Pbr001400.2, Pbr001406.1, Pbr001427.1, Pbr001443.1, Pbr001473.1, Pbr001521.1, Pbr001536.1,
Pbr001560.1, Pbr001574.1, Pbr001587.1, Pbr001634.1, Pbr001689.1, Pbr001705.1, Pbr001722.1, Pbr001735.1, Pbr001739.1, Pbr001752.1, Pbr001839.1, Pbr001900.1, Pbr001967.1, Pbr001984.1, Pbr002014.1, Pbr002033.1, Pbr002108.1, Pbr002111.1, Pbr002112.1, Pbr002131.1, Pbr002144.3, Pbr002204.1, Pbr002236.1, Pbr002245.1, Pbr002284.1,
Pbr002320.1, Pbr002332.1, Pbr002335.1, Pbr002365.1, Pbr002411.1, Pbr002413.1, Pbr002478.1, Pbr002489.1, Pbr002496.1, Pbr002511.1, Pbr002555.1, Pbr002577.1, Pbr002603.1, Pbr002608.1, Pbr002629.1, Pbr002649.1, Pbr002650.1, Pbr002662.1, Pbr002675.1, Pbr002676.1, Pbr002677.1, Pbr002693.1, Pbr002706.1, Pbr002710.1, Pbr002729.1,
Pbr002747.1, Pbr002791.1, Pbr002905.1, Pbr002910.1, Pbr002919.1, Pbr003031.1, Pbr003039.1, Pbr003045.2, Pbr003046.1, Pbr003050.1, Pbr003056.1, Pbr003073.1, Pbr003094.1, Pbr003099.1, Pbr003132.1, Pbr003138.1, Pbr003158.1, Pbr003164.1, Pbr003191.1, Pbr003197.1, Pbr003245.1, Pbr003247.1, Pbr003292.1, Pbr003317.1, Pbr003333.1,
Pbr003344.1, Pbr003347.1, Pbr003445.1, Pbr003446.1, Pbr003466.1, Pbr003505.1, Pbr003508.1, Pbr003514.2, Pbr003523.1, Pbr003531.1, Pbr003541.2, Pbr003574.1, Pbr003588.1, Pbr003605.1, Pbr003606.1, Pbr003608.1, Pbr003616.1, Pbr003644.1, Pbr003659.1, Pbr003668.1, Pbr003696.1, Pbr003697.1, Pbr003701.1, Pbr003707.1, Pbr003743.1,
Pbr003759.1, Pbr003760.2, Pbr003780.1, Pbr003782.1, Pbr003797.1, Pbr003801.1, Pbr003809.1, Pbr003831.1, Pbr003855.1, Pbr003864.1, Pbr003877.1, Pbr003930.1, Pbr003933.1, Pbr003949.1, Pbr003951.2, Pbr003975.1, Pbr004023.1, Pbr004096.1, Pbr004109.1, Pbr004142.1, Pbr004177.1, Pbr004189.1, Pbr004223.1, Pbr004228.1, Pbr004272.1,
Pbr004276.1, Pbr004284.1, Pbr004310.1, Pbr004311.1, Pbr004316.1, Pbr004319.1, Pbr004346.1, Pbr004355.1, Pbr004364.1, Pbr004366.1, Pbr004381.1, Pbr004396.1, Pbr004406.1, Pbr004482.1, Pbr004496.1, Pbr004514.1, Pbr004609.1, Pbr004613.1, Pbr004615.1, Pbr004627.1, Pbr004662.1, Pbr004666.1, Pbr004667.1, Pbr004677.1, Pbr004732.1,
Pbr004783.1, Pbr004830.2, Pbr004922.1, Pbr004923.1, Pbr004924.1, Pbr004931.1, Pbr004937.1, Pbr004963.1, Pbr004971.1, Pbr004976.1, Pbr004980.1, Pbr005022.1, Pbr005044.1, Pbr005047.2, Pbr005134.1, Pbr005161.1, Pbr005171.1, Pbr005192.1, Pbr005209.1, Pbr005254.1, Pbr005255.1, Pbr005328.1, Pbr005350.1, Pbr005351.1, Pbr005358.1,
Pbr005364.1, Pbr005390.1, Pbr005398.2, Pbr005402.1, Pbr005406.1, Pbr005429.1, Pbr005484.1, Pbr005502.1, Pbr005503.1, Pbr005540.1, Pbr005570.1, Pbr005669.1, Pbr005722.1, Pbr005755.1, Pbr005767.1, Pbr005795.1, Pbr005849.1, Pbr005884.1, Pbr005925.1, Pbr005930.1, Pbr005962.1, Pbr006007.1, Pbr006038.1, Pbr006049.1, Pbr006068.1,
Pbr006129.1, Pbr006142.1, Pbr006143.1, Pbr006155.1, Pbr006156.1, Pbr006186.1, Pbr006208.1, Pbr006239.1, Pbr006284.1, Pbr006317.1, Pbr006333.1, Pbr006335.1, Pbr006370.1, Pbr006382.1, Pbr006397.1, Pbr006409.1, Pbr006436.1, Pbr006441.1, Pbr006519.1, Pbr006561.1, Pbr006564.1, Pbr006579.1, Pbr006638.1, Pbr006642.1, Pbr006692.1,
Pbr006758.1, Pbr006776.1, Pbr006784.1, Pbr006796.1, Pbr006806.1, Pbr006814.1, Pbr006837.1, Pbr006838.1, Pbr006842.1, Pbr006849.1, Pbr006899.1, Pbr006940.1, Pbr006941.1, Pbr006968.1, Pbr006975.2, Pbr006976.1, Pbr006979.1, Pbr007022.1, Pbr007035.1, Pbr007074.1, Pbr007083.1, Pbr007128.1, Pbr007130.1, Pbr007170.1, Pbr007197.1,
Pbr007198.1, Pbr007209.1, Pbr007238.1, Pbr007298.1, Pbr007304.1, Pbr007338.1, Pbr007354.1, Pbr007356.1, Pbr007383.1, Pbr007390.2, Pbr007391.1, Pbr007394.1, Pbr007414.1, Pbr007418.1, Pbr007430.1, Pbr007443.1, Pbr007470.1, Pbr007473.1, Pbr007491.1, Pbr007540.2, Pbr007542.1, Pbr007554.1, Pbr007649.1, Pbr007671.1, Pbr007685.1,
Pbr007692.1, Pbr007706.1, Pbr007713.1, Pbr007717.1, Pbr007718.1, Pbr007743.1, Pbr007750.1, Pbr007777.1, Pbr007783.2, Pbr007784.1, Pbr007794.1, Pbr007803.1, Pbr007811.1, Pbr007826.1, Pbr007840.1, Pbr007868.1, Pbr007903.1, Pbr007963.1, Pbr007999.1, Pbr008074.1, Pbr008111.1, Pbr008167.1, Pbr008194.1, Pbr008216.1, Pbr008277.1,
Pbr008286.1, Pbr008288.1, Pbr008318.1, Pbr008346.1, Pbr008347.1, Pbr008366.1, Pbr008401.2, Pbr008411.1, Pbr008438.1, Pbr008439.1, Pbr008487.2, Pbr008509.1, Pbr008514.1, Pbr008534.1, Pbr008544.1, Pbr008619.1, Pbr008639.1, Pbr008672.1, Pbr008713.1, Pbr008729.1, Pbr008738.1, Pbr008765.1, Pbr008768.1, Pbr008774.1, Pbr008804.1,
Pbr008881.1, Pbr008891.1, Pbr008900.1, Pbr008926.1, Pbr008928.1, Pbr009031.1, Pbr009057.1, Pbr009069.1, Pbr009091.1, Pbr009156.1, Pbr009234.1, Pbr009246.1, Pbr009292.1, Pbr009303.1, Pbr009306.1, Pbr009361.1, Pbr009390.1, Pbr009395.1, Pbr009425.1, Pbr009429.1, Pbr009441.2, Pbr009465.1, Pbr009479.1, Pbr009481.1, Pbr009488.1,
Pbr009492.1, Pbr009514.1, Pbr009526.1, Pbr009527.1, Pbr009540.1, Pbr009562.1, Pbr009580.1, Pbr009587.1, Pbr009641.1, Pbr009648.1, Pbr009657.1, Pbr009661.1, Pbr009665.2, Pbr009678.1, Pbr009703.1, Pbr009718.1, Pbr009738.1, Pbr009750.1, Pbr009798.1, Pbr009803.1, Pbr009828.1, Pbr009829.1, Pbr009867.2, Pbr009892.1, Pbr009896.1,
Pbr009941.1, Pbr009945.1, Pbr009955.1, Pbr009956.1, Pbr009972.1, Pbr009977.1, Pbr009983.1, Pbr009988.1, Pbr009994.1, Pbr010028.1, Pbr010050.1, Pbr010084.1, Pbr010088.1, Pbr010120.1, Pbr010126.1, Pbr010127.1, Pbr010154.1, Pbr010176.1, Pbr010200.1, Pbr010217.1, Pbr010223.1, Pbr010227.1, Pbr010278.1, Pbr010302.1, Pbr010354.1,
Pbr010356.1, Pbr010371.1, Pbr010510.1, Pbr010511.1, Pbr010513.1, Pbr010563.1, Pbr010583.1, Pbr010584.1, Pbr010604.1, Pbr010618.1, Pbr010650.3, Pbr010785.1, Pbr010799.1, Pbr010802.1, Pbr010809.1, Pbr010836.1, Pbr010844.1, Pbr010854.1, Pbr010856.1, Pbr010873.1, Pbr010875.1, Pbr010936.1, Pbr010979.1, Pbr011039.1, Pbr011067.1,
Pbr011068.1, Pbr011079.1, Pbr011084.1, Pbr011100.1, Pbr011140.1, Pbr011206.1, Pbr011261.1, Pbr011330.1, Pbr011335.1, Pbr011358.1, Pbr011373.1, Pbr011374.1, Pbr011375.1, Pbr011420.1, Pbr011441.1, Pbr011468.1, Pbr011470.1, Pbr011538.1, Pbr011554.1, Pbr011563.1, Pbr011565.1, Pbr011601.1, Pbr011602.1, Pbr011624.1, Pbr011639.1,
Pbr011666.1, Pbr011667.1, Pbr011697.1, Pbr011706.1, Pbr011728.1, Pbr011754.1, Pbr011777.1, Pbr011790.1, Pbr011796.1, Pbr011854.1, Pbr011884.1, Pbr011911.1, Pbr011914.1, Pbr011916.1, Pbr011931.1, Pbr011956.1, Pbr011992.1, Pbr012011.1, Pbr012098.1, Pbr012113.1, Pbr012164.1, Pbr012202.1, Pbr012203.1, Pbr012214.1, Pbr012238.1,
Pbr012253.1, Pbr012255.1, Pbr012256.1, Pbr012260.1, Pbr012263.1, Pbr012264.1, Pbr012310.1, Pbr012335.1, Pbr012343.1, Pbr012346.1, Pbr012350.1, Pbr012353.1, Pbr012358.1, Pbr012363.1, Pbr012422.1, Pbr012452.1, Pbr012471.1, Pbr012478.1, Pbr012493.1, Pbr012494.1, Pbr012520.1, Pbr012525.1, Pbr012526.1, Pbr012532.1, Pbr012580.1,
Pbr012582.1, Pbr012624.1, Pbr012628.1, Pbr012640.1, Pbr012653.1, Pbr012657.1, Pbr012670.1, Pbr012684.1, Pbr012692.1, Pbr012750.1, Pbr012773.1, Pbr012819.1, Pbr012822.1, Pbr012850.1, Pbr012854.1, Pbr012855.1, Pbr012864.1, Pbr012880.1, Pbr012890.1, Pbr012891.1, Pbr012901.1, Pbr012907.1, Pbr012938.1, Pbr012940.1, Pbr012971.2,
Pbr012988.1, Pbr013033.1, Pbr013123.1, Pbr013125.1, Pbr013183.1, Pbr013213.1, Pbr013220.1, Pbr013256.1, Pbr013258.1, Pbr013259.1, Pbr013302.1, Pbr013309.1, Pbr013312.1, Pbr013329.1, Pbr013336.1, Pbr013365.1, Pbr013366.1, Pbr013403.1, Pbr013413.1, Pbr013440.1, Pbr013442.1, Pbr013445.1, Pbr013465.2, Pbr013488.1, Pbr013533.1,
Pbr013552.1, Pbr013555.1, Pbr013577.1, Pbr013591.1, Pbr013600.1, Pbr013646.1, Pbr013650.1, Pbr013651.1, Pbr013653.1, Pbr013662.1, Pbr013669.1, Pbr013709.1, Pbr013729.1, Pbr013736.1, Pbr013751.1, Pbr013765.1, Pbr013766.1, Pbr013825.1, Pbr013828.1, Pbr013829.1, Pbr013832.1, Pbr013857.1, Pbr013870.1, Pbr013889.2, Pbr013894.1,
Pbr013906.1, Pbr013918.1, Pbr013949.1, Pbr013962.1, Pbr013970.1, Pbr013985.1, Pbr013992.1, Pbr014014.1, Pbr014016.1, Pbr014041.1, Pbr014065.1, Pbr014090.1, Pbr014097.1, Pbr014125.1, Pbr014126.2, Pbr014131.1, Pbr014141.1, Pbr014143.1, Pbr014190.1, Pbr014200.1, Pbr014224.1, Pbr014329.2, Pbr014361.1, Pbr014369.1, Pbr014381.1,
Pbr014409.1, Pbr014428.1, Pbr014441.1, Pbr014474.1, Pbr014489.2, Pbr014499.1, Pbr014500.1, Pbr014505.1, Pbr014520.1, Pbr014548.1, Pbr014577.1, Pbr014578.1, Pbr014591.1, Pbr014611.1, Pbr014628.1, Pbr014656.1, Pbr014663.1, Pbr014702.1, Pbr014730.1, Pbr014739.1, Pbr014753.1, Pbr014757.2, Pbr014784.1, Pbr014808.1, Pbr014813.1,
Pbr014832.1, Pbr014834.1, Pbr014877.1, Pbr014890.1, Pbr014893.1, Pbr014928.1, Pbr014939.1, Pbr014941.1, Pbr014953.1, Pbr014960.1, Pbr014995.1, Pbr015025.1, Pbr015033.1, Pbr015044.1, Pbr015068.1, Pbr015073.1, Pbr015077.1, Pbr015079.1, Pbr015091.1, Pbr015095.1, Pbr015112.1, Pbr015146.1, Pbr015158.1, Pbr015165.1, Pbr015170.1,
Pbr015228.1, Pbr015231.1, Pbr015254.1, Pbr015295.1, Pbr015298.1, Pbr015303.1, Pbr015308.1, Pbr015309.1, Pbr015373.1, Pbr015376.1, Pbr015383.1, Pbr015390.1, Pbr015392.1, Pbr015406.1, Pbr015415.1, Pbr015499.1, Pbr015511.1, Pbr015513.1, Pbr015543.1, Pbr015548.1, Pbr015569.1, Pbr015581.1, Pbr015587.1, Pbr015609.1, Pbr015614.1,
Pbr015636.2, Pbr015649.1, Pbr015691.1, Pbr015692.2, Pbr015704.1, Pbr015740.1, Pbr015763.1, Pbr015782.1, Pbr015794.1, Pbr015813.1, Pbr015817.1, Pbr015819.1, Pbr015829.1, Pbr015840.1, Pbr015889.1, Pbr015914.1, Pbr015932.1, Pbr015937.1, Pbr015952.1, Pbr015959.1, Pbr015973.1, Pbr015977.1, Pbr015980.2, Pbr015986.1, Pbr016090.1,
Pbr016092.1, Pbr016108.1, Pbr016116.2, Pbr016188.1, Pbr016207.1, Pbr016216.1, Pbr016224.1, Pbr016246.1, Pbr016250.1, Pbr016268.1, Pbr016346.1, Pbr016347.1, Pbr016358.2, Pbr016367.1, Pbr016398.1, Pbr016407.1, Pbr016418.1, Pbr016430.1, Pbr016468.1, Pbr016484.1, Pbr016512.1, Pbr016515.1, Pbr016528.1, Pbr016539.1, Pbr016575.1,
Pbr016617.1, Pbr016618.1, Pbr016627.1, Pbr016638.1, Pbr016639.1, Pbr016671.1, Pbr016813.1, Pbr016828.1, Pbr016836.1, Pbr016904.1, Pbr016907.1, Pbr016908.1, Pbr016932.1, Pbr016935.1, Pbr016958.1, Pbr016964.1, Pbr016970.1, Pbr017000.1, Pbr017058.1, Pbr017104.1, Pbr017115.1, Pbr017132.1, Pbr017146.1, Pbr017196.1, Pbr017200.2,
Pbr017202.1, Pbr017264.1, Pbr017276.1, Pbr017321.1, Pbr017330.1, Pbr017348.1, Pbr017351.1, Pbr017356.1, Pbr017358.1, Pbr017371.1, Pbr017373.1, Pbr017388.1, Pbr017393.1, Pbr017405.1, Pbr017408.1, Pbr017463.1, Pbr017516.1, Pbr017517.1, Pbr017536.1, Pbr017570.1, Pbr017573.1, Pbr017576.1, Pbr017596.1, Pbr017658.1, Pbr017659.1,
Pbr017672.1, Pbr017679.3, Pbr017683.1, Pbr017702.1, Pbr017708.1, Pbr017735.1, Pbr017755.1, Pbr017762.1, Pbr017786.1, Pbr017820.2, Pbr017836.1, Pbr017840.1, Pbr017845.1, Pbr017864.1, Pbr017889.1, Pbr017924.1, Pbr017937.1, Pbr017946.1, Pbr017963.1, Pbr017964.1, Pbr017983.1, Pbr017994.1, Pbr018028.1, Pbr018041.1, Pbr018048.1,
Pbr018068.1, Pbr018087.1, Pbr018108.1, Pbr018124.1, Pbr018131.1, Pbr018151.1, Pbr018169.1, Pbr018182.1, Pbr018188.1, Pbr018189.1, Pbr018232.1, Pbr018318.1, Pbr018330.1, Pbr018375.1, Pbr018393.1, Pbr018410.1, Pbr018465.1, Pbr018491.1, Pbr018521.1, Pbr018552.1, Pbr018567.1, Pbr018568.1, Pbr018578.1, Pbr018674.1, Pbr018685.1,
Pbr018716.1, Pbr018718.1, Pbr018721.1, Pbr018743.1, Pbr018779.1, Pbr018812.1, Pbr018821.1, Pbr018823.1, Pbr018826.1, Pbr018834.1, Pbr018840.1, Pbr018841.1, Pbr018855.1, Pbr018914.1, Pbr018928.1, Pbr018990.1, Pbr019034.1, Pbr019149.1, Pbr019176.1, Pbr019182.1, Pbr019183.1, Pbr019251.1, Pbr019268.1, Pbr019302.1, Pbr019320.1,
Pbr019362.1, Pbr019365.1, Pbr019370.1, Pbr019374.2, Pbr019393.1, Pbr019426.1, Pbr019431.1, Pbr019456.1, Pbr019475.1, Pbr019510.1, Pbr019511.3, Pbr019529.1, Pbr019530.1, Pbr019542.1, Pbr019597.1, Pbr019625.1, Pbr019628.1, Pbr019644.2, Pbr019652.1, Pbr019653.1, Pbr019669.1, Pbr019676.1, Pbr019683.1, Pbr019684.1, Pbr019693.1,
Pbr019712.2, Pbr019733.1, Pbr019737.1, Pbr019786.1, Pbr019791.1, Pbr019807.1, Pbr019820.1, Pbr019873.1, Pbr019875.1, Pbr019887.1, Pbr019903.1, Pbr019944.1, Pbr019970.1, Pbr019971.1, Pbr019991.1, Pbr019996.1, Pbr020016.1, Pbr020027.1, Pbr020043.1, Pbr020057.1, Pbr020088.1, Pbr020093.1, Pbr020103.1, Pbr020115.1, Pbr020127.1,
Pbr020168.1, Pbr020169.1, Pbr020180.1, Pbr020182.1, Pbr020214.1, Pbr020229.1, Pbr020231.1, Pbr020241.1, Pbr020260.1, Pbr020276.1, Pbr020279.1, Pbr020280.1, Pbr020310.1, Pbr020327.1, Pbr020364.1, Pbr020367.1, Pbr020389.1, Pbr020458.1, Pbr020502.1, Pbr020518.1, Pbr020520.1, Pbr020534.1, Pbr020535.1, Pbr020603.1, Pbr020607.1,
Pbr020630.1, Pbr020714.1, Pbr020777.1, Pbr020778.1, Pbr020781.1, Pbr020847.1, Pbr020869.1, Pbr020877.1, Pbr020884.1, Pbr020905.1, Pbr020911.1, Pbr020925.1, Pbr020965.1, Pbr020977.1, Pbr021019.1, Pbr021025.1, Pbr021037.1, Pbr021059.1, Pbr021106.1, Pbr021111.1, Pbr021136.1, Pbr021158.1, Pbr021206.1, Pbr021220.1, Pbr021304.1,
Pbr021306.1, Pbr021315.1, Pbr021364.1, Pbr021367.1, Pbr021370.1, Pbr021383.1, Pbr021390.2, Pbr021398.1, Pbr021400.1, Pbr021412.1, Pbr021425.1, Pbr021451.2, Pbr021492.1, Pbr021507.1, Pbr021588.1, Pbr021597.1, Pbr021626.1, Pbr021631.1, Pbr021643.1, Pbr021658.1, Pbr021668.1, Pbr021691.1, Pbr021706.1, Pbr021738.1, Pbr021739.1,
Pbr021752.1, Pbr021773.1, Pbr021781.1, Pbr021782.1, Pbr021845.1, Pbr021862.1, Pbr021886.1, Pbr021896.1, Pbr021897.1, Pbr021899.1, Pbr021911.1, Pbr021917.1, Pbr021940.1, Pbr021970.1, Pbr021980.1, Pbr021986.1, Pbr022038.1, Pbr022120.1, Pbr022131.1, Pbr022143.1, Pbr022179.2, Pbr022198.1, Pbr022201.1, Pbr022202.1, Pbr022229.1,
Pbr022239.1, Pbr022253.1, Pbr022279.1, Pbr022333.1, Pbr022361.1, Pbr022365.1, Pbr022374.1, Pbr022379.1, Pbr022400.1, Pbr022414.1, Pbr022429.1, Pbr022444.1, Pbr022473.1, Pbr022489.1, Pbr022500.1, Pbr022528.1, Pbr022529.1, Pbr022534.1, Pbr022620.1, Pbr022624.2, Pbr022661.1, Pbr022671.1, Pbr022685.1, Pbr022699.1, Pbr022707.1,
Pbr022734.1, Pbr022798.1, Pbr022820.1, Pbr022860.1, Pbr022865.1, Pbr022894.1, Pbr022903.1, Pbr022916.2, Pbr022923.1, Pbr022984.1, Pbr023034.1, Pbr023038.1, Pbr023048.1, Pbr023054.1, Pbr023108.1, Pbr023138.1, Pbr023152.1, Pbr023153.1, Pbr023155.1, Pbr023170.1, Pbr023177.1, Pbr023187.1, Pbr023223.2, Pbr023228.1, Pbr023296.1,
Pbr023307.1, Pbr023309.1, Pbr023312.1, Pbr023331.1, Pbr023342.1, Pbr023344.1, Pbr023350.1, Pbr023368.1, Pbr023379.1, Pbr023386.1, Pbr023408.1, Pbr023416.1, Pbr023426.1, Pbr023427.1, Pbr023430.1, Pbr023434.1, Pbr023444.1, Pbr023452.1, Pbr023453.1, Pbr023465.1, Pbr023550.1, Pbr023610.2, Pbr023655.1, Pbr023710.1, Pbr023729.1,
Pbr023803.1, Pbr023835.1, Pbr023899.1, Pbr023908.1, Pbr023936.1, Pbr023956.1, Pbr023963.1, Pbr023967.1, Pbr024013.2, Pbr024016.1, Pbr024022.1, Pbr024056.2, Pbr024057.1, Pbr024062.1, Pbr024072.1, Pbr024080.1, Pbr024102.1, Pbr024114.1, Pbr024120.1, Pbr024157.1, Pbr024163.1, Pbr024184.1, Pbr024204.1, Pbr024238.1, Pbr024266.1,
Pbr024366.2, Pbr024393.1, Pbr024412.1, Pbr024418.1, Pbr024443.1, Pbr024455.1, Pbr024467.1, Pbr024479.1, Pbr024486.1, Pbr024501.1, Pbr024503.1, Pbr024506.1, Pbr024514.1, Pbr024531.1, Pbr024549.1, Pbr024562.1, Pbr024580.2, Pbr024592.1, Pbr024649.1, Pbr024696.1, Pbr024729.1, Pbr024733.1, Pbr024751.1, Pbr024765.1, Pbr024771.1,
Pbr024774.1, Pbr024777.1, Pbr024784.1, Pbr024858.1, Pbr024859.1, Pbr024917.1, Pbr024936.1, Pbr025024.1, Pbr025027.1, Pbr025041.1, Pbr025050.1, Pbr025072.1, Pbr025105.1, Pbr025127.1, Pbr025159.1, Pbr025176.1, Pbr025196.1, Pbr025214.1, Pbr025240.1, Pbr025266.1, Pbr025355.1, Pbr025363.1, Pbr025381.1, Pbr025429.1, Pbr025437.1,
Pbr025452.1, Pbr025459.1, Pbr025462.1, Pbr025526.1, Pbr025535.1, Pbr025550.1, Pbr025607.1, Pbr025612.1, Pbr025658.1, Pbr025663.1, Pbr025694.1, Pbr025722.1, Pbr025737.1, Pbr025748.1, Pbr025764.1, Pbr025816.1, Pbr025824.1, Pbr025846.1, Pbr025858.1, Pbr025867.1, Pbr025873.1, Pbr025896.1, Pbr025926.1, Pbr025953.1, Pbr025956.1,
Pbr025968.1, Pbr026040.1, Pbr026047.1, Pbr026052.1, Pbr026169.1, Pbr026235.1, Pbr026249.1, Pbr026273.1, Pbr026280.1, Pbr026416.1, Pbr026475.1, Pbr026477.1, Pbr026485.1, Pbr026508.1, Pbr026527.1, Pbr026543.1, Pbr026552.1, Pbr026561.1, Pbr026577.2, Pbr026585.3, Pbr026627.1, Pbr026677.1, Pbr026691.1, Pbr026719.1, Pbr026741.1,
Pbr026749.1, Pbr026769.1, Pbr026781.2, Pbr026787.1, Pbr026882.1, Pbr026898.1, Pbr026914.1, Pbr026929.1, Pbr026939.1, Pbr026947.1, Pbr026977.1, Pbr026983.1, Pbr027006.1, Pbr027014.1, Pbr027029.1, Pbr027038.1, Pbr027097.1, Pbr027098.1, Pbr027099.1, Pbr027115.1, Pbr027121.1, Pbr027123.1, Pbr027155.1, Pbr027170.2, Pbr027194.1,
Pbr027203.1, Pbr027207.1, Pbr027210.1, Pbr027257.1, Pbr027274.1, Pbr027275.1, Pbr027292.1, Pbr027335.1, Pbr027336.1, Pbr027366.1, Pbr027402.1, Pbr027408.1, Pbr027430.1, Pbr027454.1, Pbr027477.1, Pbr027482.1, Pbr027505.1, Pbr027511.1, Pbr027550.1, Pbr027631.1, Pbr027639.1, Pbr027655.1, Pbr027691.1, Pbr027695.1, Pbr027713.1,
Pbr027725.1, Pbr027730.1, Pbr027733.1, Pbr027738.1, Pbr027749.1, Pbr027750.1, Pbr027756.1, Pbr027801.1, Pbr027836.1, Pbr027843.1, Pbr027850.1, Pbr027873.2, Pbr027882.1, Pbr027935.1, Pbr027948.1, Pbr027966.1, Pbr027985.1, Pbr028046.1, Pbr028059.1, Pbr028074.1, Pbr028099.1, Pbr028131.1, Pbr028132.1, Pbr028150.1, Pbr028156.1,
Pbr028193.1, Pbr028218.1, Pbr028219.1, Pbr028238.1, Pbr028264.1, Pbr028269.1, Pbr028274.1, Pbr028286.1, Pbr028319.1, Pbr028375.1, Pbr028473.1, Pbr028483.1, Pbr028494.1, Pbr028500.1, Pbr028507.1, Pbr028513.1, Pbr028559.1, Pbr028560.1, Pbr028603.1, Pbr028626.1, Pbr028666.1, Pbr028686.1, Pbr028713.1, Pbr028725.1, Pbr028781.1,
Pbr028783.1, Pbr028805.1, Pbr028812.1, Pbr028825.1, Pbr028826.1, Pbr028831.1, Pbr028836.1, Pbr028849.1, Pbr028884.1, Pbr028901.2, Pbr028939.1, Pbr028940.1, Pbr028951.1, Pbr029022.1, Pbr029031.1, Pbr029039.1, Pbr029055.1, Pbr029058.1, Pbr029083.1, Pbr029089.1, Pbr029096.1, Pbr029144.1, Pbr029151.1, Pbr029260.1, Pbr029263.1,
Pbr029284.1, Pbr029329.1, Pbr029366.1, Pbr029367.1, Pbr029382.1, Pbr029395.1, Pbr029402.1, Pbr029414.1, Pbr029429.1, Pbr029497.2, Pbr029514.1, Pbr029521.1, Pbr029553.1, Pbr029574.1, Pbr029611.1, Pbr029631.1, Pbr029678.1, Pbr029687.1, Pbr029705.1, Pbr029714.1, Pbr029722.1, Pbr029730.1, Pbr029755.1, Pbr029764.1, Pbr029811.1,
Pbr029823.1, Pbr029828.1, Pbr029829.1, Pbr029832.1, Pbr029847.1, Pbr029855.1, Pbr029878.1, Pbr029884.1, Pbr029888.1, Pbr029889.2, Pbr029942.1, Pbr029984.1, Pbr030032.1, Pbr030049.1, Pbr030107.1, Pbr030109.1, Pbr030143.1, Pbr030193.1, Pbr030198.1, Pbr030206.1, Pbr030211.1, Pbr030237.1, Pbr030280.1, Pbr030288.1, Pbr030311.1,
Pbr030346.1, Pbr030369.1, Pbr030370.1, Pbr030375.1, Pbr030380.1, Pbr030393.1, Pbr030407.1, Pbr030408.1, Pbr030448.1, Pbr030452.1, Pbr030455.1, Pbr030475.1, Pbr030481.1, Pbr030592.1, Pbr030603.1, Pbr030619.1, Pbr030638.1, Pbr030679.1, Pbr030680.1, Pbr030688.1, Pbr030722.1, Pbr030728.1, Pbr030743.1, Pbr030745.1, Pbr030777.1,
Pbr030786.1, Pbr030829.1, Pbr030844.1, Pbr030852.1, Pbr030855.1, Pbr030887.1, Pbr030890.1, Pbr030899.1, Pbr030914.1, Pbr030933.1, Pbr030948.1, Pbr030962.1, Pbr031038.1, Pbr031111.1, Pbr031116.1, Pbr031206.1, Pbr031223.1, Pbr031233.1, Pbr031237.1, Pbr031243.1, Pbr031244.1, Pbr031259.2, Pbr031269.1, Pbr031280.1, Pbr031306.1,
Pbr031309.1, Pbr031310.1, Pbr031321.1, Pbr031345.1, Pbr031362.1, Pbr031387.1, Pbr031401.1, Pbr031446.1, Pbr031464.1, Pbr031491.1, Pbr031493.1, Pbr031498.1, Pbr031520.1, Pbr031533.1, Pbr031535.1, Pbr031536.1, Pbr031539.1, Pbr031579.1, Pbr031588.1, Pbr031599.1, Pbr031643.1, Pbr031668.1, Pbr031670.1, Pbr031681.1, Pbr031688.1,
Pbr031705.1, Pbr031824.1, Pbr031876.1, Pbr031900.1, Pbr031923.1, Pbr031943.1, Pbr031980.1, Pbr031983.1, Pbr031990.1, Pbr031991.1, Pbr032034.1, Pbr032057.1, Pbr032071.1, Pbr032125.2, Pbr032182.1, Pbr032211.1, Pbr032225.1, Pbr032258.1, Pbr032259.1, Pbr032263.1, Pbr032264.1, Pbr032275.1, Pbr032293.1, Pbr032296.1, Pbr032314.1,
Pbr032378.1, Pbr032390.1, Pbr032413.2, Pbr032427.1, Pbr032441.1, Pbr032476.1, Pbr032568.1, Pbr032575.1, Pbr032585.3, Pbr032586.1, Pbr032595.1, Pbr032601.3, Pbr032633.1, Pbr032718.1, Pbr032763.1, Pbr032782.1, Pbr032791.1, Pbr032812.1, Pbr032816.1, Pbr032819.1, Pbr032840.1, Pbr032866.1, Pbr032875.1, Pbr032902.1, Pbr032916.1,
Pbr032937.1, Pbr032999.1, Pbr033004.2, Pbr033048.1, Pbr033071.1, Pbr033090.1, Pbr033108.1, Pbr033133.1, Pbr033209.2, Pbr033210.1, Pbr033290.1, Pbr033327.1, Pbr033383.1, Pbr033451.1, Pbr033461.1, Pbr033483.1, Pbr033511.1, Pbr033548.2, Pbr033588.1, Pbr033623.1, Pbr033633.1, Pbr033661.1, Pbr033678.1, Pbr033720.1, Pbr033729.1,
Pbr033734.1, Pbr033736.1, Pbr033746.1, Pbr033751.1, Pbr033755.1, Pbr033760.1, Pbr033807.1, Pbr033818.1, Pbr033820.1, Pbr033900.1, Pbr033901.1, Pbr033909.1, Pbr033922.1, Pbr033937.1, Pbr033939.1, Pbr033943.1, Pbr033967.1, Pbr033971.1, Pbr033985.1, Pbr034027.1, Pbr034042.1, Pbr034043.1, Pbr034134.1, Pbr034144.1, Pbr034165.1,
Pbr034196.1, Pbr034294.1, Pbr034351.1, Pbr034352.1, Pbr034400.1, Pbr034425.1, Pbr034454.1, Pbr034523.1, Pbr034545.1, Pbr034589.1, Pbr034597.1, Pbr034625.1, Pbr034639.1, Pbr034696.1, Pbr034697.1, Pbr034706.1, Pbr034730.1, Pbr034733.1, Pbr034758.1, Pbr034769.1, Pbr034782.1, Pbr034792.1, Pbr034795.1, Pbr034832.1, Pbr034847.1,
Pbr034881.1, Pbr034883.1, Pbr034978.1, Pbr034990.1, Pbr035034.1, Pbr035049.1, Pbr035057.1, Pbr035064.1, Pbr035065.1, Pbr035067.1, Pbr035074.1, Pbr035078.1, Pbr035085.1, Pbr035093.1, Pbr035107.1, Pbr035118.1, Pbr035129.1, Pbr035153.1, Pbr035164.1, Pbr035176.1, Pbr035183.1, Pbr035186.1, Pbr035197.1, Pbr035199.1, Pbr035229.1,
Pbr035238.1, Pbr035272.1, Pbr035294.1, Pbr035303.1, Pbr035351.1, Pbr035360.1, Pbr035378.1, Pbr035385.1, Pbr035420.1, Pbr035431.1, Pbr035438.1, Pbr035477.1, Pbr035478.1, Pbr035503.1, Pbr035511.2, Pbr035530.1, Pbr035595.1, Pbr035598.1, Pbr035599.1, Pbr035638.1, Pbr035645.1, Pbr035704.1, Pbr035711.1, Pbr035809.3, Pbr035816.1,
Pbr035825.1, Pbr035838.1, Pbr035843.1, Pbr035861.2, Pbr035864.1, Pbr035878.1, Pbr035903.1, Pbr035906.1, Pbr035922.1, Pbr035963.1, Pbr035968.1, Pbr035979.1, Pbr036002.1, Pbr036042.1, Pbr036049.1, Pbr036099.1, Pbr036132.1, Pbr036163.1, Pbr036167.1, Pbr036172.1, Pbr036215.1, Pbr036232.1, Pbr036251.2, Pbr036253.1, Pbr036264.1,
Pbr036293.1, Pbr036296.1, Pbr036298.2, Pbr036321.1, Pbr036331.1, Pbr036333.1, Pbr036340.1, Pbr036353.1, Pbr036377.1, Pbr036378.1, Pbr036391.1, Pbr036430.1, Pbr036525.1, Pbr036555.1, Pbr036584.1, Pbr036617.1, Pbr036624.1, Pbr036653.1, Pbr036773.1, Pbr036815.1, Pbr036861.1, Pbr036883.1, Pbr036886.1, Pbr036904.1, Pbr036918.1,
Pbr036951.1, Pbr036954.1, Pbr036960.1, Pbr036974.2, Pbr036975.1, Pbr036976.1, Pbr036977.1, Pbr037000.1, Pbr037010.1, Pbr037045.1, Pbr037070.1, Pbr037072.1, Pbr037074.1, Pbr037085.1, Pbr037107.1, Pbr037110.2, Pbr037113.1, Pbr037145.1, Pbr037157.1, Pbr037159.1, Pbr037176.1, Pbr037182.1, Pbr037268.1, Pbr037325.1, Pbr037329.1,
Pbr037331.1, Pbr037364.1, Pbr037367.1, Pbr037378.1, Pbr037380.1, Pbr037397.1, Pbr037414.1, Pbr037428.1, Pbr037440.1, Pbr037450.1, Pbr037466.1, Pbr037476.1, Pbr037480.1, Pbr037483.1, Pbr037486.1, Pbr037512.1, Pbr037530.1, Pbr037599.1, Pbr037607.1, Pbr037609.1, Pbr037623.1, Pbr037627.1, Pbr037633.1, Pbr037634.1, Pbr037640.1,
Pbr037755.1, Pbr037756.1, Pbr037772.1, Pbr037796.1, Pbr037836.2, Pbr037846.1, Pbr037883.1, Pbr037892.1, Pbr037936.1, Pbr037977.1, Pbr037997.1, Pbr038036.1, Pbr038061.1, Pbr038081.1, Pbr038103.1, Pbr038127.1, Pbr038144.1, Pbr038206.1, Pbr038207.1, Pbr038211.1, Pbr038229.1, Pbr038238.1, Pbr038249.1, Pbr038271.1, Pbr038308.1,
Pbr038321.1, Pbr038355.1, Pbr038364.1, Pbr038366.1, Pbr038375.1, Pbr038415.1, Pbr038446.1, Pbr038451.1, Pbr038466.1, Pbr038498.1, Pbr038502.1, Pbr038558.1, Pbr038584.1, Pbr038589.1, Pbr038590.1, Pbr038596.1, Pbr038597.1, Pbr038617.1, Pbr038629.1, Pbr038674.1, Pbr038683.3, Pbr038690.1, Pbr038701.2, Pbr038702.1, Pbr038716.1,
Pbr038719.1, Pbr038728.1, Pbr038761.1, Pbr038773.1, Pbr038775.1, Pbr038791.1, Pbr038797.1, Pbr038804.1, Pbr038807.1, Pbr038828.1, Pbr038829.1, Pbr038859.1, Pbr038887.1, Pbr038896.5, Pbr038976.1, Pbr039024.1, Pbr039046.1, Pbr039082.1, Pbr039085.1, Pbr039098.1, Pbr039130.1, Pbr039187.1, Pbr039189.1, Pbr039207.1, Pbr039209.1,
Pbr039217.1, Pbr039224.1, Pbr039237.1, Pbr039252.1, Pbr039261.1, Pbr039271.1, Pbr039282.1, Pbr039287.1, Pbr039319.2, Pbr039351.1, Pbr039385.1, Pbr039394.1, Pbr039476.1, Pbr039483.2, Pbr039503.1, Pbr039516.1, Pbr039525.1, Pbr039544.1, Pbr039596.1, Pbr039621.1, Pbr039674.1, Pbr039696.1, Pbr039711.1, Pbr039779.1, Pbr039792.1,
Pbr039800.1, Pbr039801.1, Pbr039957.1, Pbr039959.1, Pbr039972.1, Pbr040012.1, Pbr040017.1, Pbr040018.1, Pbr040066.1, Pbr040080.1, Pbr040087.1, Pbr040089.1, Pbr040194.1, Pbr040224.1, Pbr040262.1, Pbr040276.1, Pbr040283.1, Pbr040356.1, Pbr040358.1, Pbr040432.1, Pbr040452.1, Pbr040453.1, Pbr040466.1, Pbr040476.1, Pbr040479.1,
Pbr040498.1, Pbr040504.1, Pbr040537.1, Pbr040546.1, Pbr040616.1, Pbr040625.1, Pbr040626.1, Pbr040632.1, Pbr040634.2, Pbr040640.1, Pbr040669.1, Pbr040704.1, Pbr040705.1, Pbr040733.1, Pbr040749.1, Pbr040758.1, Pbr040761.1, Pbr040772.1, Pbr040911.1, Pbr040922.1, Pbr040954.1, Pbr041037.1, Pbr041049.1, Pbr041090.1, Pbr041127.1,
Pbr041141.1, Pbr041152.1, Pbr041177.1, Pbr041187.1, Pbr041192.1, Pbr041268.1, Pbr041296.1, Pbr041307.1, Pbr041308.1, Pbr041313.1, Pbr041321.1, Pbr041326.1, Pbr041333.1, Pbr041397.1, Pbr041406.1, Pbr041419.1, Pbr041476.1, Pbr041494.1, Pbr041555.1, Pbr041564.1, Pbr041592.1, Pbr041606.1, Pbr041615.1, Pbr041628.1, Pbr041650.1,
Pbr041651.1, Pbr041656.1, Pbr041661.1, Pbr041663.1, Pbr041739.1, Pbr041773.1, Pbr041798.1, Pbr041804.1, Pbr041829.1, Pbr041834.1, Pbr041882.1, Pbr041896.1, Pbr041918.1, Pbr041919.1, Pbr041928.1, Pbr041934.1, Pbr041938.2, Pbr041948.1, Pbr042049.1, Pbr042055.1, Pbr042080.1, Pbr042083.2, Pbr042102.1, Pbr042116.1, Pbr042117.1,
Pbr042229.1, Pbr042243.1, Pbr042268.1, Pbr042269.1, Pbr042387.1, Pbr042490.1, Pbr042503.1, Pbr042523.1, Pbr042524.1, Pbr042563.1, Pbr042570.1, Pbr042575.1, Pbr042583.1, Pbr042587.3, Pbr042596.1, Pbr042602.1, Pbr042603.1, Pbr042616.1, Pbr042627.1, Pbr042638.1, Pbr042642.1, Pbr042644.1, Pbr042649.1, Pbr042655.1, Pbr042656.1,
Pbr042669.1, Pbr042679.1, Pbr042680.1, Pbr042686.1, Pbr042693.1, Pbr042701.1, Pbr042703.1, Pbr042709.1, Pbr042712.1, Pbr042715.1, Pbr042717.1, Pbr042720.1, Pbr042731.1, Pbr042733.1, Pbr042750.1, Pbr042752.1, Pbr042753.1, Pbr042780.1, Pbr042781.1, Pbr042787.1, Pbr042788.1, Pbr042791.1, Pbr042796.1, Pbr042806.1, Pbr042814.1,
Pbr042819.1, Pbr042820.1, Pbr042823.1, Pbr042825.1, Pbr042832.1, Pbr042835.1, Pbr042849.1, Pbr042851.1, Pbr042854.1, Pbr042855.1, Pbr042856.1, Pbr042868.1, Pbr042872.1, Pbr042881.1, Pbr042883.1, Pbr042885.1, Pbr042888.1, Pbr042893.1, Pbr042899.1, Pbr042900.1, Pbr042910.1, Pbr042911.1, Pbr042918.1, Pbr042923.1
